Organism: Pantoea agglomerans. Proteins placed by automatic annotation (unreviewed entries).

Sub-pathway: IMP from hypoxanthine
Step 1 of 1: hypoxanthine phosphoribosyltransferase (EC 2.4.2.8). Genes: hpt (NCTC9381_04313, A0A379AKL0)
  GMP + diphosphate = guanine + 5-phospho-alpha-D-ribose 1-diphosphate [RHEA:25424]
  IMP + diphosphate = hypoxanthine + 5-phospho-alpha-D-ribose 1-diphosphate [RHEA:17973]

Sub-pathway: IMP from inosine
Step 1 of 1: inosine kinase (EC 2.7.1.73). Genes: gsk (C7430_11434, A0A379AJM8)
  inosine + ATP = IMP + ADP + H(+) [RHEA:21140]
  guanosine + ATP = GMP + ADP + H(+) [RHEA:27710]

Pathway: IMP biosynthesis via salvage pathway (purine metabolism) in Pantoea agglomerans.
